Pathway: Citrate cycle (TCA cycle) - Herminiimonas arsenicoxydans
KEGG pathway har00020
Organism: Herminiimonas arsenicoxydans (Prokaryotes > Bacteria > Betaproteobacteria > Herminiimonas)
Genes are placed on KEGG's reference pathway by orthology. The organism may not use every step.
Class: Metabolism > Carbohydrate metabolism

The citrate cycle (TCA cycle, Krebs cycle) is an important aerobic pathway for the final steps of the oxidation of carbohydrates and fatty acids. The cycle starts with acetyl-CoA, the activated form of acetate, derived from glycolysis and pyruvate oxidation for carbohydrates and from beta oxidation of fatty acids. The two-carbon acetyl group in acetyl-CoA is transferred to the four-carbon compound of oxaloacetate to form the six-carbon compound of citrate. In a series of reactions two carbons in citrate are oxidized to CO2 and the reaction pathway supplies NADH for use in the oxidative phosphorylation and other metabolic processes. The pathway also supplies important precursor metabolites including 2-oxoglutarate. At the end of the cycle the remaining four-carbon part is transformed back to oxaloacetate. According to the genome sequence data, many organisms seem to lack genes for the full cycle, but contain genes for specific segments.

Citrate cycle (TCA cycle, Krebs cycle) (module M00009, complete in this genome):
1) Acetyl-CoA + Oxaloacetate <=> Citrate. Citrate + CoA <=> Acetyl-CoA + H2O + Oxaloacetate (R00351, EC 2.3.3.1, 2.3.3.5). Catalysed by citrate synthase: gltA (HEAR1773); 2-methylcitrate synthase: prpC (HEAR3267).
2) Citrate <=> Isocitrate. Citrate <=> cis-Aconitate + H2O (R01325, EC 4.2.1.3). Catalysed by aconitate hydratase: acnA (HEAR1783). Then: Isocitrate <=> cis-Aconitate + H2O (R01900, EC 4.2.1.3). Catalysed by aconitate hydratase: acnA. Alternatively: Citrate <=> Isocitrate (R01324, EC 4.2.1.3). Catalysed by aconitate hydratase: acnA.
3) Isocitrate => 2-Oxoglutarate. Isocitrate + NADP+ <=> Oxalosuccinate + NADPH + H+ (R01899, EC 1.1.1.42). Catalysed by isocitrate dehydrogenase: icd2 (HEAR3467). Then: Oxalosuccinate <=> 2-Oxoglutarate + CO2 (R00268, EC 1.1.1.42). Catalysed by isocitrate dehydrogenase: icd2. Alternatively: Isocitrate + NADP+ <=> 2-Oxoglutarate + CO2 + NADPH + H+ (R00267, EC 1.1.1.42). Catalysed by isocitrate dehydrogenase: icd2. Alternatively: Isocitrate + NAD+ <=> 2-Oxoglutarate + CO2 + NADH + H+ (R00709, EC 1.1.1.41). Catalysed by isocitrate dehydrogenase (NAD+): icd1 (HEAR3270).
4) 2-Oxoglutarate + Enzyme N6-(lipoyl)lysine => [Dihydrolipoyllysine-residue succinyltransferase] S-succinyldihydrolipoyllysine. 2-Oxoglutarate + Thiamin diphosphate <=> 3-Carboxy-1-hydroxypropyl-ThPP + CO2 (R00621, EC 1.2.4.2). Catalysed by 2-oxoglutarate dehydrogenase E1 component: sucA (HEAR1772). Then: 3-Carboxy-1-hydroxypropyl-ThPP + Enzyme N6-(lipoyl)lysine <=> [Dihydrolipoyllysine-residue succinyltransferase] S-succinyldihydrolipoyllysine + Thiamin diphosphate (R03316, EC 1.2.4.2). Catalysed by 2-oxoglutarate dehydrogenase E1 component: sucA. Alternatively: 2-Oxoglutarate + Enzyme N6-(lipoyl)lysine <=> [Dihydrolipoyllysine-residue succinyltransferase] S-succinyldihydrolipoyllysine + CO2 (R01700, EC 1.2.4.2). Catalysed by 2-oxoglutarate dehydrogenase E1 component: sucA.
5) [Dihydrolipoyllysine-residue succinyltransferase] S-succinyldihydrolipoyllysine <=> Succinyl-CoA + Enzyme N6-(dihydrolipoyl)lysine. Succinyl-CoA + Enzyme N6-(dihydrolipoyl)lysine <=> CoA + [Dihydrolipoyllysine-residue succinyltransferase] S-succinyldihydrolipoyllysine (R02570, EC 2.3.1.61). Catalysed by 2-oxoglutarate dehydrogenase E2 component (dihydrolipoamide succinyltransferase): sucB (HEAR1771).
6) Enzyme N6-(dihydrolipoyl)lysine <=> Enzyme N6-(lipoyl)lysine. Enzyme N6-(dihydrolipoyl)lysine + NAD+ <=> Enzyme N6-(lipoyl)lysine + NADH + H+ (R07618, EC 1.8.1.4). Catalysed by dihydrolipoyl dehydrogenase: lpdA (HEAR0748), odhL (HEAR1770), HEAR3352.
7) Succinyl-CoA <=> Succinate. ATP + Succinate + CoA <=> ADP + Orthophosphate + Succinyl-CoA (R00405, EC 6.2.1.5). Catalysed by succinyl-CoA synthetase alpha subunit: sucD (HEAR0344); succinyl-CoA synthetase beta subunit: sucC (HEAR0343).
8) Succinate <=> Fumarate. Quinone + Succinate <=> Hydroquinone + Fumarate (R02164, EC 1.3.5.1). Catalysed by succinate dehydrogenase flavoprotein subunit: sdhA (HEAR1776); succinate dehydrogenase iron-sulfur subunit: sdhB (HEAR1775); succinate dehydrogenase cytochrome b subunit: sdhC (HEAR1778); succinate dehydrogenase membrane anchor subunit: sdhD (HEAR1777); succinate dehydrogenase flavoprotein subunit: HEAR3333; succinate dehydrogenase iron-sulfur subunit: HEAR3327; succinate dehydrogenase subunit C: HEAR3328; succinate dehydrogenase subunit D: HEAR3329.
9) Fumarate <=> (S)-Malate. (S)-Malate <=> Fumarate + H2O (R01082, EC 4.2.1.2). Catalysed by fumarate hydratase, class I: HEAR0919; fumarate hydratase, class II: fumC (HEAR2526).
10) (S)-Malate <=> Oxaloacetate. (S)-Malate + NAD+ <=> Oxaloacetate + NADH + H+ (R00342, EC 1.1.1.37). Catalysed by malate dehydrogenase: mdh (HEAR1780).

Pyruvate oxidation, pyruvate => acetyl-CoA (module M00307, complete in this genome):
1) Pyruvate + Thiamin diphosphate => 2-(alpha-Hydroxyethyl)thiamine diphosphate. Pyruvate + Thiamin diphosphate <=> 2-(alpha-Hydroxyethyl)thiamine diphosphate + CO2 (R00014, EC 1.2.4.1). Catalysed by pyruvate dehydrogenase E1 component: aceE (HEAR0746).
2) 2-(alpha-Hydroxyethyl)thiamine diphosphate + Enzyme N6-(lipoyl)lysine <=> [Dihydrolipoyllysine-residue acetyltransferase] S-acetyldihydrolipoyllysine + Thiamin diphosphate (R03270, EC 1.2.4.1). Catalysed by pyruvate dehydrogenase E1 component: aceE.
3) [Dihydrolipoyllysine-residue acetyltransferase] S-acetyldihydrolipoyllysine <=> Acetyl-CoA + Enzyme N6-(dihydrolipoyl)lysine. Acetyl-CoA + Enzyme N6-(dihydrolipoyl)lysine <=> CoA + [Dihydrolipoyllysine-residue acetyltransferase] S-acetyldihydrolipoyllysine (R02569, EC 2.3.1.12). Catalysed by pyruvate dehydrogenase E2 component (dihydrolipoyllysine-residue acetyltransferase): pdhB (HEAR0747).
- Alternative to steps 1-3: Pyruvate => Acetyl-CoA. Pyruvate + CoA + NAD+ <=> Acetyl-CoA + CO2 + NADH + H+ (R00209, EC 1.2.1.104). Catalysed by pyruvate dehydrogenase E1 component: aceE; dihydrolipoyl dehydrogenase: lpdA, odhL, HEAR3352; pyruvate dehydrogenase E2 component (dihydrolipoyllysine-residue acetyltransferase): pdhB.
4) Enzyme N6-(dihydrolipoyl)lysine <=> Enzyme N6-(lipoyl)lysine. Reaction R07618 (lpdA, odhL, HEAR3352), as in step 6 of module M00009.

Compounds on the reference map, across all species:
Pyruvate; Acetyl-CoA; 2-Oxoglutarate; Oxaloacetate; Succinate; Thiamin diphosphate; Phosphoenolpyruvate; Succinyl-CoA; Fumarate; (S)-Malate; Citrate; Isocitrate; cis-Aconitate; 2-(alpha-Hydroxyethyl)thiamine diphosphate; Oxalosuccinate; 3-Carboxy-1-hydroxypropyl-ThPP; Enzyme N6-(lipoyl)lysine; Enzyme N6-(dihydrolipoyl)lysine; [Dihydrolipoyllysine-residue succinyltransferase] S-succinyldihydrolipoyllysine; [Dihydrolipoyllysine-residue acetyltransferase] S-acetyldihydrolipoyllysine

Modules complete in this genome:
- Citrate cycle, first carbon oxidation, oxaloacetate => 2-oxoglutarate (M00010)
- Citrate cycle, second carbon oxidation, 2-oxoglutarate => oxaloacetate (M00011)
- Citrate cycle (TCA cycle, Krebs cycle) (M00009)
- Pyruvate oxidation, pyruvate => acetyl-CoA (M00307)
- Methylcitrate cycle (M00982)

Related pathways:
- Glycolysis / Gluconeogenesis; Fatty acid biosynthesis; Fatty acid degradation; Oxidative phosphorylation; Arginine biosynthesis; Alanine, aspartate and glutamate metabolism; Valine, leucine and isoleucine degradation; Tyrosine metabolism; D-Amino acid metabolism; Glyoxylate and dicarboxylate metabolism
